NADH dehydrogenase in Desulfitobacterium hafniense Y51

Genome GCF_000010045.1 (Clostridia); 14 of 15 orthologous groups present.

- NuoB, NADH:ubiquinone oxidoreductase 20 kD subunit (chain B) or related Fe-S oxidoreductase (COG0377; EC 7.1.1.2): DSY_RS13890 (WP_005813216.1, 173 aa)
  a ubiquinone + NADH + 5 H(+)(in) = a ubiquinol + NAD(+) + 4 H(+)(out)
- NuoD, NADH:ubiquinone oxidoreductase 49 kD subunit (chain D) (COG0649; EC 7.1.1.2): DSY_RS13880 (WP_005813218.1, 370 aa)
  a ubiquinone + NADH + 5 H(+)(in) = a ubiquinol + NAD(+) + 4 H(+)(out)
- NuoK, NADH:ubiquinone oxidoreductase subunit 11 or 4L (chain K) (COG0713; EC 7.1.1.2): DSY_RS13860 (WP_005813222.1, 110 aa)
  a ubiquinone + NADH + 5 H(+)(in) = a ubiquinol + NAD(+) + 4 H(+)(out)
- NuoA, NADH:ubiquinone oxidoreductase subunit 3 (chain A) (COG0838; EC 7.1.1.2): DSY_RS13895 (WP_011460440.1, 118 aa)
  a ubiquinone + NADH + 5 H(+)(in) = a ubiquinol + NAD(+) + 4 H(+)(out)
- NuoJ, NADH:ubiquinone oxidoreductase subunit 6 (chain J) (COG0839; EC 7.1.1.2): DSY_RS13865 (WP_005813221.1, 170 aa)
  a ubiquinone + NADH + 5 H(+)(in) = a ubiquinol + NAD(+) + 4 H(+)(out)
- NuoC, NADH:ubiquinone oxidoreductase 27 kD subunit (chain C) (COG0852; EC 7.1.1.2): DSY_RS13885 (WP_005813217.1, 163 aa)
  a ubiquinone + NADH + 5 H(+)(in) = a ubiquinol + NAD(+) + 4 H(+)(out)
- NuoH, NADH:ubiquinone oxidoreductase subunit 1 (chain H) (COG1005; EC 7.1.1.2): DSY_RS13875 (WP_005813219.1, 351 aa)
  a ubiquinone + NADH + 5 H(+)(in) = a ubiquinol + NAD(+) + 4 H(+)(out)
- NuoN, NADH:ubiquinone oxidoreductase subunit 2 (chain N) (COG1007; EC 7.1.1.2): DSY_RS13845 (WP_011460435.1, 496 aa)
  a ubiquinone + NADH + 5 H(+)(in) = a ubiquinol + NAD(+) + 4 H(+)(out)
- NuoM, NADH:ubiquinone oxidoreductase subunit 4 (chain M) (COG1008; EC 7.1.1.2): DSY_RS13850 (WP_005813230.1, 519 aa)
  a ubiquinone + NADH + 5 H(+)(in) = a ubiquinol + NAD(+) + 4 H(+)(out)
- NuoL, Membrane H+-translocase/NADH:ubiquinone oxidoreductase subunit 5 (chain L)/Multisubunit Na+/H+ antiporter, MnhA subunit (COG1009; EC 7.1.1.2): DSY_RS13855 (WP_011460436.1, 651 aa), DSY_RS22160 (WP_011461651.1, 796 aa)
  a ubiquinone + NADH + 5 H(+)(in) = a ubiquinol + NAD(+) + 4 H(+)(out)
- NuoG, NADH dehydrogenase/NADH:ubiquinone oxidoreductase 75 kD subunit (chain G) (COG1034; EC 7.1.1.2): DSY_RS14030 (WP_005813166.1, 310 aa)
  a ubiquinone + NADH + 5 H(+)(in) = a ubiquinol + NAD(+) + 4 H(+)(out)
- NuoI, Formate hydrogenlyase subunit 6/NADH:ubiquinone oxidoreductase 23 kD subunit (chain I) (COG1143; EC 7.1.1.2): DSY_RS00645 (WP_011458899.1, 1176 aa), DSY_RS04830 (WP_011459409.1, 379 aa), DSY_RS04865 (WP_011459416.1, 378 aa), DSY_RS13870 (WP_011460438.1, 135 aa), DSY_RS16305 (WP_015945115.1, 383 aa), DSY_RS18940 (WP_011461199.1, 273 aa), DSY_RS21090 (WP_005817338.1, 597 aa), DSY_RS23850 (WP_005808433.1, 382 aa), DSY_RS27530 (WP_005809805.1, 56 aa)
  a ubiquinone + NADH + 5 H(+)(in) = a ubiquinol + NAD(+) + 4 H(+)(out)
- NuoF, NADH:ubiquinone oxidoreductase, NADH-binding 51 kD subunit (chain F) (COG1894; EC 7.1.1.2): DSY_RS21090 (WP_005817338.1, 597 aa)
  a ubiquinone + NADH + 5 H(+)(in) = a ubiquinol + NAD(+) + 4 H(+)(out)
- NuoE, NADH:ubiquinone oxidoreductase 24 kD subunit (chain E) (COG1905; EC 7.1.1.2): DSY_RS21095 (WP_005817340.1, 160 aa)
  a ubiquinone + NADH + 5 H(+)(in) = a ubiquinol + NAD(+) + 4 H(+)(out)
Not found in this genome: NDUFA12 (COG3761)
